Homologous recombination - Neoasaia chiangmaiensis
KEGG pathway nch03440
Organism: Neoasaia chiangmaiensis (Prokaryotes > Bacteria > Alphaproteobacteria > Neoasaia)
Derived from the reference map by orthology, which does not show that the pathway is active here.
Class: Genetic Information Processing > Replication and repair

## Genes
  A0U93_09875: single-stranded-DNA-specific exonuclease RecJ [K07462; EC 3.1.-.-]
  A0U93_12725: single-stranded DNA-binding protein [K03111]
  A0U93_02875: DNA replication/repair protein RecF [K03629]
  A0U93_03190: DNA repair protein RecO [K03584]
  A0U93_14985: recombination protein RecR [K06187]
  A0U93_09915: DNA recombination/repair protein RecA [K03553]
  A0U93_09175: DNA polymerase I [K02335; EC 2.7.7.7]
  A0U93_04975: Holliday junction ATP-dependent DNA helicase RuvA [K03550]
  A0U93_04970: Holliday junction DNA helicase RuvB [K03551; EC 5.6.2.4]
  A0U93_04980: crossover junction endodeoxyribonuclease RuvC [K01159; EC 3.1.21.10]
  A0U93_03095: ATP-dependent DNA helicase RecG [K03655; EC 5.6.2.4]
  A0U93_00600: recombinase RecD [K03581; EC 3.1.11.5]
  A0U93_15315: recombinase RecD [K03581; EC 3.1.11.5]
  A0U93_15525: recombinase RecD [K03581; EC 3.1.11.5]
  A0U93_03205: DNA polymerase III subunit alpha [K02337; EC 2.7.7.7]
  A0U93_02880: DNA polymerase III subunit beta [K02338; EC 2.7.7.7]
  A0U93_14975: DNA polymerase III subunit gamma/tau [K02343; EC 2.7.7.7]
  A0U93_06400: DNA polymerase III subunit delta [K02340; EC 2.7.7.7]
  A0U93_02790: DNA polymerase III subunit delta' [K02341; EC 2.7.7.7]
  A0U93_02530: DNA polymerase III subunit epsilon [K02342; EC 2.7.7.7]
  A0U93_14020: DNA polymerase III subunit chi [K02339; EC 2.7.7.7]
  A0U93_11975: primosomal protein N' [K04066; EC 5.6.2.4]
